formate oxidation to CO2

Organism: Zea mays Tzi8
Source: MaizeGDB_E2P2_Tzi8 E2P2 pathway table (computationally predicted pathway/genome database)

Reaction steps:
1. formate + NAD+ => CO2 + NADH (EC 1.17.1.9; 1.2.1.2-RXN)
   enzyme: formate dehydrogenase, encoded by Zm00042ab055460, Zm00042ab382330, Zm00042ab399730, Zm00042ab403950, Zm00042ab426600

Genes (5): Zm00042ab055460, Zm00042ab382330, Zm00042ab399730, Zm00042ab403950, Zm00042ab426600

Identifier: PWY-1881
Pathway class: C1 Compound Utilization and Assimilation; Chemoautotrophic Energy Metabolism
Evidence in the reference record: computational
